5-phospho-alpha-D-ribose 1-diphosphate biosynthesis in Drosophila grimshawi

Class: Metabolic intermediate biosynthesis. Proteins placed by automatic annotation (unreviewed entries).

Sub-pathway: 5-phospho-alpha-D-ribose 1-diphosphate from D-ribose 5-phosphate (route I)
Step 1 of 1: ribose-phosphate diphosphokinase (EC 2.7.6.1). Genes: Dgri\GH15140 (Dgri_GH15140, B4IYA0)
  D-ribose 5-phosphate + ATP = 5-phospho-alpha-D-ribose 1-diphosphate + AMP + H(+) [RHEA:15609]
